Organism: Albidovulum denitrificans. Proteins placed by automatic annotation (unreviewed entries).

Sub-pathway: glycine from L-serine
Step 1 of 1: glycine hydroxymethyltransferase (EC 2.1.2.1). Genes: glyA (LX70_03905, A0A2S8RYE0), glyA (LX70_02367, A0A2S8S7N1)
  (6R)-5,10-methylene-5,6,7,8-tetrahydrofolate + glycine + H2O = (6S)-5,6,7,8-tetrahydrofolate + L-serine [RHEA:15481]

Pathway: glycine biosynthesis (amino-acid biosynthesis) in Albidovulum denitrificans.
